Pathway: alpha-Linolenic acid metabolism - Eleftheria terrae
KEGG pathway etb00592
Organism: Eleftheria terrae (Prokaryotes > Bacteria > Betaproteobacteria > Eleftheria)
Derived from the reference map by orthology, which does not show that the pathway is active here.
Class: Metabolism > Lipid metabolism

Reactions:
  3-Oxo-OPC8-CoA => OPC6-CoA. OPC6-CoA + Acetyl-CoA <=> CoA + 3-Oxo-OPC8-CoA (R07891, EC 2.3.1.16). Catalysed by acetyl-CoA acyltransferase: N7L95_02410, N7L95_09850.
  3-Oxo-OPC6-CoA => OPC4-CoA. OPC4-CoA + Acetyl-CoA <=> CoA + 3-Oxo-OPC6-CoA (R07895, EC 2.3.1.16). Catalysed by acetyl-CoA acyltransferase: N7L95_02410, N7L95_09850.
  3-Oxo-OPC4-CoA => (+)-7-Isojasmonic acid CoA. (+)-7-Isojasmonic acid CoA + Acetyl-CoA <=> CoA + 3-Oxo-OPC4-CoA (R07899, EC 2.3.1.16). Catalysed by acetyl-CoA acyltransferase: N7L95_02410, N7L95_09850.
  Phosphatidylcholine => (9Z,12Z,15Z)-Octadecatrienoic acid. Phosphatidylcholine + H2O <=> 1-Acyl-sn-glycero-3-phosphocholine + (9Z,12Z,15Z)-Octadecatrienoic acid (R07859, EC 3.1.1.4). Catalysed by phospholipase A1/A2: N7L95_17265.
  Phosphatidylcholine => (9Z,12Z,15Z)-Octadecatrienoic acid. Phosphatidylcholine + H2O <=> 2-Acyl-sn-glycero-3-phosphocholine + (9Z,12Z,15Z)-Octadecatrienoic acid (R07860, EC 3.1.1.32). Catalysed by phospholipase A1/A2: N7L95_17265.
